Gene list: KEGG_SISTER_CHROMATID_COHESION_PROTEIN_DCC1
Species: Populus trichocarpa
Database: PlantGSEA
Description: sister chromatid cohesion protein DCC1

Genes (1):
Potri.001G346900
